Organism: Anaplasma ovis str. Haibei. Proteins placed by automatic annotation (unreviewed entries).

Member: acyl phosphate:glycerol-3-phosphate acyltransferase (EC 2.3.1.275). Genes: plsY (AOV_04685, A0A2Z2L9K2)
  an acyl phosphate + sn-glycerol 3-phosphate = a 1-acyl-sn-glycero-3-phosphate + phosphate [RHEA:34075]
Member: phosphate acyltransferase (EC 2.3.1.274). Genes: plsX (AOV_03140, A0A2Z2L876)
  a fatty acyl-[ACP] + phosphate = an acyl phosphate + holo-[ACP] [RHEA:42292]

Pathway: phospholipid metabolism (lipid metabolism) in Anaplasma ovis str. Haibei.
